Carbohydrate-active enzymes of one genome, by CAZy family (locus or protein name [GenBank protein]).
Glycoside Hydrolases (GH) in 51 proteins; GlycosylTransferases (GT) in 43 proteins; Polysaccharide Lyases (PL) in 6 proteins; Carbohydrate Esterases (CE) in 2 proteins; Auxiliary Activitys (AA) in 1 proteins; Carbohydrate-Binding Modules (CBM) in 9 proteins

GH1
  EIZ61_18815 [QBI63368.1]
GH3
  EIZ61_20320 [QBI63626.1]
  EIZ61_21760 [QBI63884.1]
  EIZ61_21040 [QBI63755.1]
  EIZ61_22675 [QBI65642.1]
  EIZ61_10575 (BglX) [QBI61889.1]
GH8
  EIZ61_27945 [QBI64996.1]
GH13
  EIZ61_19100 (TreS) [QBI63419.1]
  EIZ61_20100 [QBI63589.1]
  EIZ61_18200 (TreS) [QBI63259.1]
  EIZ61_18195 [QBI63258.1]
GH15
  EIZ61_20055 [QBI63580.1]
  EIZ61_16820 [QBI63005.1]
GH17+GT2
  EIZ61_25115 [QBI64485.1]
GH18+CBM12
  EIZ61_01445 [QBI60271.1]
GH19
  EIZ61_25780 [QBI64608.1]
  EIZ61_00405 [QBI60085.1]
  EIZ61_05330 [QBI60946.1]
GH23
  EIZ61_26200 [QBI64686.1]
  EIZ61_21850 [QBI63898.1]
  EIZ61_17765 [QBI63180.1]
  EIZ61_25465 (MltF) [QBI64550.1]
  EIZ61_15790 [QBI62815.1]
GH23+CBM50+CBM50+CBM50
  EIZ61_22785 [QBI64069.1]
GH24
  EIZ61_04935 [QBI60878.1]
GH28
  EIZ61_24120 [QBI64309.1]
GH32
  EIZ61_28675 [QBI65697.1]
GH33
  EIZ61_13575 [QBI62416.1]
GH39
  EIZ61_21910 [QBI63909.1]
  EIZ61_03805 [QBI60686.1]
GH68
  EIZ61_25510 [QBI64558.1]
  EIZ61_29080 [QBI65182.1]
  EIZ61_16055 [QBI62865.1]
GH73
  EIZ61_13810 (FlgJ) [QBI62457.1]
GH77
  EIZ61_20095 (MalQ) [QBI63588.1]
GH102
  EIZ61_27965 [QBI65000.1]
GH103
  EIZ61_08525 [QBI61521.1]
  EIZ61_08480 (MltB) [QBI61515.1]
GH128
  EIZ61_20300 [QBI63623.1]
GH186
  EIZ61_03815 [QBI60688.1]
  EIZ61_06630 [QBI61177.1]
GHnc
  EIZ61_31395 [QBI65899.1]
  EIZ61_24475 [QBI64368.1]
  EIZ61_30655 [QBI65766.1]
  EIZ61_31990 [QBI66000.1]
  EIZ61_29040 [QBI65176.1]
  EIZ61_23545 (MltG) [QBI64202.1]
  EIZ61_08485 [QBI61516.1]
GT2
  EIZ61_26905 [QBI64814.1]
  EIZ61_26440 [QBI64731.1]
  EIZ61_27715 [QBI64958.1]
  EIZ61_21440 [QBI63824.1]
  EIZ61_27650 [QBI64947.1]
  EIZ61_21460 [QBI63828.1]
  EIZ61_27690 [QBI64954.1]
  EIZ61_27955 [QBI64998.1]
  EIZ61_06965 [QBI61238.1]
  EIZ61_06635 (MdoH) [QBI61178.1]
  EIZ61_13830 [QBI62461.1]
  EIZ61_16245 [QBI62898.1]
GT2+GT2
  EIZ61_27705 [QBI64957.1]
  EIZ61_27675 [QBI64952.1]
  EIZ61_13685 [QBI62433.1]
  EIZ61_13825 [QBI62460.1]
GT4
  EIZ61_21905 [QBI63908.1]
  EIZ61_21920 [QBI63911.1]
  EIZ61_21915 [QBI63910.1]
  EIZ61_21470 [QBI63830.1]
  EIZ61_27255 [QBI64874.1]
  EIZ61_18825 [QBI63370.1]
  EIZ61_21465 [QBI63829.1]
  EIZ61_07565 [QBI61346.1]
  EIZ61_07600 [QBI61353.1]
GT5
  EIZ61_20085 (GlgA) [QBI63586.1]
GT9
  EIZ61_07555 (WaaF) [QBI61344.1]
  EIZ61_07560 (WaaC) [QBI61345.1]
GT19
  EIZ61_24995 [QBI64461.1]
GT28
  EIZ61_10045 (MurG) [QBI61792.1]
GT30
  EIZ61_07670 [QBI61366.1]
GT35
  EIZ61_06615 [QBI61174.1]
GT51
  EIZ61_28205 (MrcB) [QBI65040.1]
  EIZ61_06780 [QBI61206.1]
  EIZ61_01265 [QBI60239.1]
  EIZ61_08350 [QBI61491.1]
GT73
  EIZ61_18230 [QBI63265.1]
GT104
  EIZ61_12880 (EarP) [QBI62296.1]
GT119
  EIZ61_10040 (FtsW) [QBI61791.1]
  EIZ61_08475 (RodA) [QBI61514.1]
GTnc
  EIZ61_20130 [QBI63595.1]
  EIZ61_17945 [QBI65583.1]
PL1
  EIZ61_10615 [QBI61895.1]
  EIZ61_11495 [QBI62057.1]
PL3
  EIZ61_26225 [QBI64690.1]
PL5
  EIZ61_26935 [QBI64820.1]
PL7
  EIZ61_22270 [QBI63976.1]
  EIZ61_07485 [QBI61330.1]
CE4
  EIZ61_22530 (PuuE) [QBI64023.1]
CE11
  EIZ61_10075 [QBI61798.1]
AA10
  EIZ61_19250 [QBI65601.1]
CBM48+GH13
  EIZ61_20110 (GlgX) [QBI63591.1]
  EIZ61_20090 (TreZ) [QBI63587.1]
  EIZ61_18205 (GlgB) [QBI63260.1]
CBM50
  EIZ61_24910 [QBI64444.1]
  EIZ61_03500 [QBI60632.1]
  EIZ61_07835 [QBI61396.1]
  EIZ61_04565 (LysM) [QBI60817.1]

Together, these records describe Pseudomonas syringae Ps25.